One subsystem of AGORA2 Eikenella corrodens ATCC 23834, a genome-scale metabolic model of Eikenella corrodens ATCC 23834, version 2.01: 134 reactions and 18 genes.

1. 14-methyl-hexa-decanoyl-ACP[acyl-carrier-protein] transferase, EC 2.3.1.180
   14-methyl-hexa-decanoyl-ACP + CoA <=> acyl carrier protein + fa12coa,Anteiso-C17:0 CoA Anteisoheptadecanoyl-CoA  (cytosol)
   Genes: g.2194.peg.1824
   MetaNetX MNXR53361

2. 2-methylbutanoyl-CoA[acyl-carrier-protein] transferase, EC 2.3.1.180
   2-methylbutanoyl-CoA(4-) + acyl carrier protein <=> 2-methylbutanoyl-ACP,2-methylbutyryl-ACP + CoA  (cytosol)
   Genes: g.2194.peg.1824
   MetaNetX MNXR53357

3. 12-methyl-tetra-decanoyl-ACP[acyl-carrier-protein] transferase, EC 2.3.1.180
   12-methyl-tetra-decanoyl-ACP + CoA <=> acyl carrier protein + fa4coa,Anteiso-C15:0 CoA Anteisopentadecanoyl-CoA  (cytosol)
   Genes: g.2194.peg.1824
   MetaNetX MNXR53360

4. 2-methylpropionyl-CoA[acyl-carrier-protein] transferase, EC 2.3.1.180
   acyl carrier protein + isobutyryl-CoA(4-) <=> 2-methylpropionyl-ACP,isobutyryl-ACP + CoA  (cytosol)
   Genes: g.2194.peg.1824
   MetaNetX MNXR53359

5. 14-methyl-pentadecanoyl-ACP[acyl-carrier-protein] transferase, EC 2.3.1.180
   14-methyl-pentadecanoyl-ACP + CoA <=> acyl carrier protein + fa6coa,Iso-C16:0 CoA Isohexadecanoyl-CoA  (cytosol)
   Genes: g.2194.peg.1824
   MetaNetX MNXR53365

6. 15-methyl-hexa-decanoyl-ACP[acyl-carrier-protein] transferase, EC 2.3.1.180
   15-methyl-hexa-decanoyl-ACP + CoA <=> acyl carrier protein + fa11coa, Iso-C17:0 CoA Isoheptadecanoyl-CoA  (cytosol)
   Genes: g.2194.peg.1824
   MetaNetX MNXR53363

7. 13-methyl-tetra-decanoyl-ACP[acyl-carrier-protein] transferase, EC 2.3.1.180
   13-methyl-tetra-decanoyl-ACP + CoA <=> acyl carrier protein + fa3coa,Iso-C15:0 CoA Isopentadecanoyl-CoA  (cytosol)
   Genes: g.2194.peg.1824
   MetaNetX MNXR53362

8. 12-methyl-tridecanoyl-ACP[acyl-carrier-protein] transferase, EC 2.3.1.180
   12-methyl-tridecanoyl-ACP + CoA <=> acyl carrier protein + fa1coa,Iso-C14:0 CoA Isotetradecanoyl-CoA  (cytosol)
   Genes: g.2194.peg.1824
   MetaNetX MNXR53364

9. 3-methylbutanoyl-CoA[acyl-carrier-protein] transferase, EC 2.3.1.180
   acyl carrier protein + Isovaleryl-CoA <=> 3-methylbutanoyl-ACP,isovaleryl-ACP + CoA  (cytosol)
   Genes: g.2194.peg.1824
   MetaNetX MNXR53358

10. hexadecanoyl-ACP[acyl-carrier-protein] transferase, EC 2.3.1.180
   CoA + Palmitoyl-ACP (n-C16:0ACP) <=> acyl carrier protein + Palmitoyl-CoA (n-C16:0CoA)  (cytosol)
   Genes: g.2194.peg.1824
   MetaNetX MNXR78083

11. stearyl-ACP[acyl-carrier-protein] transferase, EC 2.3.1.180
   CoA + Octadecanoyl-ACP (n-C18:0ACP) <=> acyl carrier protein + Stearoyl-CoA (n-C18:0CoA)  (cytosol)
   Genes: g.2194.peg.1824
   MetaNetX MNXR53368

12. tetradecanoyl-ACP[acyl-carrier-protein] transferase, EC 2.3.1.180
   CoA + Myristoyl-ACP (n-C14:0ACP) <=> acyl carrier protein + Tetradecanoyl-CoA (n-C14:0CoA)  (cytosol)
   Genes: g.2194.peg.1824
   MetaNetX MNXR53366

13. myristoyl-1-acylglycerol-3-phosphate O-acyltransferase, EC 2.3.1.51
   1-tetradecanoyl-sn-glycerol 3-phosphate + Tetradecanoyl-CoA (n-C14:0CoA) => CoA + 1,2-ditetradecanoyl-sn-glycerol 3-phosphate  (cytosol)
   Genes: g.2194.peg.1478 or g.2194.peg.1565
   MetaNetX MNXR94333

14. CDP-diacylglycerol synthetase (n-C14:0), EC 2.7.7.41
   CTP + H+ + 1,2-ditetradecanoyl-sn-glycerol 3-phosphate => CDP-1,2-ditetradecanoylglycerol + Diphosphate  (cytosol)
   Genes: g.2194.peg.1292 or g.2194.peg.755
   MetaNetX MNXR82152

15. Phosphatidylglycerol synthase (n-C14:0), EC 2.7.8.5
   CDP-1,2-ditetradecanoylglycerol + Glycerol 3-phosphate => CMP + H+ + Phosphatidylglycerophosphate (ditetradecanoyl, n-C14:0)  (cytosol)
   Genes: g.2194.peg.1059 or g.2194.peg.1098
   MetaNetX MNXR69693

16. phosphatidylglycerol phosphate phosphatase (n-C14:0), EC 3.1.3.27
   H2O + Phosphatidylglycerophosphate (ditetradecanoyl, n-C14:0) => Phosphatidylglycerol (ditetradecanoyl, n-C14:0) + phosphate  (cytosol)
   Genes: g.2194.peg.2107
   MetaNetX MNXR94243

17. myristoyl-cardiolipin synthase, EC 2.7.8.-
   2 Phosphatidylglycerol (ditetradecanoyl, n-C14:0) <=> cardiolipin (tetratetradecanoyl, n-C14:0) + Glycerol  (cytosol)
   Genes: g.2194.peg.1994
   MetaNetX MNXR94338

18. palmitoyl-cardiolipin synthase, EC 2.7.8.-
   2 Phosphatidylglycerol (dihexadecanoyl, n-C16:0) <=> cardiolipin (tetrahexadecanoyl, n-C16:0) + Glycerol  (cytosol)
   Genes: g.2194.peg.1994
   MetaNetX MNXR80553

19. stearoyl-cardiolipin synthase, EC 2.7.8.-
   2 Phosphatidylglycerol (dioctadecanoyl, n-C18:0) <=> cardiolipin (tetraoctadecanoyl, n-C18:0) + Glycerol  (cytosol)
   Genes: g.2194.peg.1994
   MetaNetX MNXR80555

20. anteisopentadecanoyl-cardiolipin synthase, EC 2.7.8.-
   2 Phosphatidylglycerol (12-methyl-tetradecanoyl, anteiso-C15) <=> cardiolipin (12-methyl-tetradecanoyl, anteiso-C15) + Glycerol  (cytosol)
   Genes: g.2194.peg.1994
   MetaNetX MNXR80560

21. anteisoheptadecanoyl-cardiolipin synthase, EC 2.7.8.-
   2 Phosphatidylglycerol (14-methyl-hexadecanoyl, anteiso-C17) <=> cardiolipin (14-methyl-hexadecanoyl, anteiso-C17) + Glycerol  (cytosol)
   Genes: g.2194.peg.1994
   MetaNetX MNXR80557

22. isotetradecanoyl-cardiolipin synthase, EC 2.7.8.-
   2 Phosphatidylglycerol (12-methyltridecanoyl, iso-C14) <=> cardiolipin (12-methyl-tridecanoyl, iso-C14) + Glycerol  (cytosol)
   Genes: g.2194.peg.1994
   MetaNetX MNXR80558

23. isopentadecanoyl-cardiolipin synthase, EC 2.7.8.-
   2 Phosphatidylglycerol (13-methyltetradecanoyl, iso-C15) <=> cardiolipin (13-methyl-tetradecanoyl, iso-C15) + Glycerol  (cytosol)
   Genes: g.2194.peg.1994
   MetaNetX MNXR80559

24. isohexadecanoyl-cardiolipin synthase, EC 2.7.8.-
   2 Phosphatidylglycerol (14-methylpentadecanoyl, iso-C16) <=> cardiolipin (14-methyl-pentadecanoyl, iso-C16) + Glycerol  (cytosol)
   Genes: g.2194.peg.1994
   MetaNetX MNXR80561

25. isoheptadecanoyl-cardiolipin synthase, EC 2.7.8.-
   2 Phosphatidylglycerol (15-methyl-hexadecanoyl, iso-C17) <=> cardiolipin (15-methyl-hexadecanoyl, iso-C17) + Glycerol  (cytosol)
   Genes: g.2194.peg.1994
   MetaNetX MNXR80556

26. Glycerol dehydrogenase, EC 1.1.1.6
   Glycerol + NAD+ => glycerone + H+ + NADH  (cytosol)
   Genes: g.2194.peg.2184 or g.2194.peg.2184
   MetaNetX MNXR69172

27. dihydroxyacetone kinase, EC 2.7.1.29
   ATP + glycerone => ADP + Dihydroxyacetone phosphate + H+  (cytosol)
   Genes: g.2194.peg.864
   MetaNetX MNXR1537

28. Glycerol-3-Phosphate Dehydrogenase (NAD), EC 1.1.1.94
   Glycerol 3-phosphate + NAD+ <=> Dihydroxyacetone phosphate + H+ + NADH  (cytosol)
   Genes: g.2194.peg.1482 or g.2194.peg.1482
   MetaNetX MNXR2438

29. Phosphatidylserine syntase (n-C14:0), EC 2.7.8.8
   CDP-1,2-ditetradecanoylglycerol + L-serine => CMP + H+ + phosphatidylserine (ditetradecanoyl, n-C14:0)  (cytosol)
   Genes: g.2194.peg.163
   MetaNetX MNXR69813

30. Phosphatidylserine decarboxylase (n-C14:0), EC 4.1.1.65
   H+ + phosphatidylserine (ditetradecanoyl, n-C14:0) => CO2 + phosphatidylethanolamine (ditetradecanoyl, n-C14:0)  (cytosol)
   Genes: g.2194.peg.1724
   MetaNetX MNXR69802

31. stearoyl-1-acylglycerol-3-phosphate O-acyltransferase, EC 2.3.1.51
   1-octadecanoyl-sn-glycerol 3-phosphate + Stearoyl-CoA (n-C18:0CoA) => CoA + 1,2-dioctadecanoyl-sn-glycerol 3-phosphate  (cytosol)
   Genes: g.2194.peg.1565 or g.2194.peg.1478
   MetaNetX MNXR94334

32. CDP-diacylglycerol synthetase (n-C18:0), EC 2.7.7.41
   CTP + H+ + 1,2-dioctadecanoyl-sn-glycerol 3-phosphate => CDP-1,2-dioctadecanoylglycerol + Diphosphate  (cytosol)
   Genes: g.2194.peg.755 or g.2194.peg.1292
   MetaNetX MNXR82154

33. Phosphatidylglycerol synthase (n-C18:0), EC 2.7.8.5
   CDP-1,2-dioctadecanoylglycerol + Glycerol 3-phosphate => CMP + H+ + Phosphatidylglycerophosphate (dioctadecanoyl, n-C18:0)  (cytosol)
   Genes: g.2194.peg.1059 or g.2194.peg.1098
   MetaNetX MNXR69698

34. phosphatidylglycerol phosphate phosphatase (n-C18:0), EC 3.1.3.27
   H2O + Phosphatidylglycerophosphate (dioctadecanoyl, n-C18:0) => Phosphatidylglycerol (dioctadecanoyl, n-C18:0) + phosphate  (cytosol)
   Genes: g.2194.peg.2107
   MetaNetX MNXR69686

35. Phosphatidylserine syntase (n-C18:0), EC 2.7.8.8
   CDP-1,2-dioctadecanoylglycerol + L-serine => CMP + H+ + phosphatidylserine (dioctadecanoyl, n-C18:0)  (cytosol)
   Genes: g.2194.peg.163
   MetaNetX MNXR69817

36. Phosphatidylserine decarboxylase (n-C18:0), EC 4.1.1.65
   H+ + phosphatidylserine (dioctadecanoyl, n-C18:0) => CO2 + phosphatidylethanolamine (dioctadecanoyl, n-C18:0)  (cytosol)
   Genes: g.2194.peg.1724
   MetaNetX MNXR69806

37. palmitoyl-1-acylglycerol-3-phosphate O-acyltransferase, EC 2.3.1.51
   1-hexadecanoyl-sn-glycerol 3-phosphate + Palmitoyl-CoA (n-C16:0CoA) => CoA + 1,2-dihexadecanoyl-sn-glycerol 3-phosphate  (cytosol)
   Genes: g.2194.peg.1478 or g.2194.peg.1565
   MetaNetX MNXR94332

38. CDP-diacylglycerol synthetase (n-C16:0), EC 2.7.7.41
   CTP + H+ + 1,2-dihexadecanoyl-sn-glycerol 3-phosphate => CDP-1,2-dihexadecanoylglycerol + Diphosphate  (cytosol)
   Genes: g.2194.peg.1292 or g.2194.peg.755
   MetaNetX MNXR82153

39. Phosphatidylglycerol synthase (n-C16:0), EC 2.7.8.5
   CDP-1,2-dihexadecanoylglycerol + Glycerol 3-phosphate => CMP + H+ + Phosphatidylglycerophosphate (dihexadecanoyl, n-C16:0)  (cytosol)
   Genes: g.2194.peg.1059 or g.2194.peg.1098
   MetaNetX MNXR69695

40. phosphatidylglycerol phosphate phosphatase (n-C16:0), EC 3.1.3.27
   H2O + Phosphatidylglycerophosphate (dihexadecanoyl, n-C16:0) => Phosphatidylglycerol (dihexadecanoyl, n-C16:0) + phosphate  (cytosol)
   Genes: g.2194.peg.2107
   MetaNetX MNXR69683

41. Phosphatidylserine syntase (n-C16:0), EC 2.7.8.8
   CDP-1,2-dihexadecanoylglycerol + L-serine => CMP + H+ + phosphatidylserine (dihexadecanoyl, n-C16:0)  (cytosol)
   Genes: g.2194.peg.163
   MetaNetX MNXR69815

42. Phosphatidylserine decarboxylase (n-C16:0), EC 4.1.1.65
   H+ + phosphatidylserine (dihexadecanoyl, n-C16:0) => CO2 + phosphatidylethanolamine (dihexadecanoyl, n-C16:0)  (cytosol)
   Genes: g.2194.peg.1724
   MetaNetX MNXR69804

43. isotetradecanoyl-1-acylglycerol-3-phosphate O-acyltransferase, EC 2.3.1.51
   1-isotetradecanoyl-sn-glycerol 3-phosphate (12-methyl-tridecanoyl, iso-C14) + fa1coa,Iso-C14:0 CoA Isotetradecanoyl-CoA => CoA + H+ + 1,2-diisotetradecanoyl-sn-glycerol 3-phosphate (12-methyl-tridecanoyl, iso-C14)  (cytosol)
   Genes: g.2194.peg.1478 or g.2194.peg.1565
   MetaNetX MNXR28673

44. isotetradecanoyl-phosphatidate cytidylyltransferase, EC 2.7.7.41
   CTP + H+ + 1,2-diisotetradecanoyl-sn-glycerol 3-phosphate (12-methyl-tridecanoyl, iso-C14) => CDP-1,2-diisotetradecanoylglycerol (12-methyl-tridecanoyl, iso-C14) + Diphosphate  (cytosol)
   Genes: g.2194.peg.1292 or g.2194.peg.755
   MetaNetX MNXR80503

45. isotetradecanoyl-CDPdiacylglycerolsn-glycerol-3-phosphate 3-phosphatidyltransferase, EC 2.7.8.5
   CDP-1,2-diisotetradecanoylglycerol (12-methyl-tridecanoyl, iso-C14) + Glycerol 3-phosphate => CMP + H+ + Phosphatidylglycerophosphate (12-methyltridecanoyl, iso-C14)  (cytosol)
   Genes: g.2194.peg.1098 or g.2194.peg.1059
   MetaNetX MNXR28718

46. isotetradecanoyl-Phosphatidylglycerophosphate phosphohydrolase, EC 3.1.3.27
   H2O + Phosphatidylglycerophosphate (12-methyltridecanoyl, iso-C14) => Phosphatidylglycerol (12-methyltridecanoyl, iso-C14) + phosphate  (cytosol)
   Genes: g.2194.peg.2107
   MetaNetX MNXR28724

47. isotetradecanoyl-CDPdiacylglycerol-serine O-phosphatidyltransferase, EC 2.7.8.8
   CDP-1,2-diisotetradecanoylglycerol (12-methyl-tridecanoyl, iso-C14) + L-serine => CMP + H+ + Phosphatidylserine (12-methyl-tridecanoyl, iso-C14)  (cytosol)
   Genes: g.2194.peg.163
   MetaNetX MNXR28685

48. isotetradecanoyl-phosphatidylserine decarboxylase, EC 4.1.1.65
   H+ + Phosphatidylserine (12-methyl-tridecanoyl, iso-C14) => CO2 + Phosphatidylethanolamine (12-methyl-tridecanoyl, iso-C14)  (cytosol)
   Genes: g.2194.peg.1724
   MetaNetX MNXR28691

49. isotetradecanoyl-glycerol-3-phosphate O-acyltransferase, EC 2.3.1.15
   Glycerol 3-phosphate + H+ + fa1coa,Iso-C14:0 CoA Isotetradecanoyl-CoA => 1-isotetradecanoyl-sn-glycerol 3-phosphate (12-methyl-tridecanoyl, iso-C14) + CoA  (cytosol)
   Genes: g.2194.peg.14 and g.2194.peg.800
   MetaNetX MNXR28664

50. isopentadecanoyl-1-acylglycerol-3-phosphate O-acyltransferase, EC 2.3.1.51
   1-isopentadecanoyl-sn-glycerol 3-phosphate (13-methyl-tetradecanoyl, iso-C15) + fa3coa,Iso-C15:0 CoA Isopentadecanoyl-CoA => CoA + H+ + 1,2-diisopentadecanoyl-sn-glycerol 3-phosphate (13-methyl-tetradecanoyl, iso-C15)  (cytosol)
   Genes: g.2194.peg.1478 or g.2194.peg.1565
   MetaNetX MNXR28674

51. isopentadecanoyl-phosphatidate cytidylyltransferase, EC 2.7.7.41
   CTP + H+ + 1,2-diisopentadecanoyl-sn-glycerol 3-phosphate (13-methyl-tetradecanoyl, iso-C15) => CDP-1,2-diisopentadecanoylglycerol (13-methyl-tetradecanoyl, iso-C15) + Diphosphate  (cytosol)
   Genes: g.2194.peg.755 or g.2194.peg.1292
   MetaNetX MNXR80504

52. isopentadecanoyl-CDPdiacylglycerolsn-glycerol-3-phosphate 3-phosphatidyltransferase, EC 2.7.8.5
   CDP-1,2-diisopentadecanoylglycerol (13-methyl-tetradecanoyl, iso-C15) + Glycerol 3-phosphate => CMP + H+ + Phosphatidylglycerophosphate (13-methyltetradecanoyl, iso-C15)  (cytosol)
   Genes: g.2194.peg.1059 or g.2194.peg.1098
   MetaNetX MNXR28719

53. isopentadecanoyl-Phosphatidylglycerophosphate phosphohydrolase, EC 3.1.3.27
   H2O + Phosphatidylglycerophosphate (13-methyltetradecanoyl, iso-C15) => Phosphatidylglycerol (13-methyltetradecanoyl, iso-C15) + phosphate  (cytosol)
   Genes: g.2194.peg.2107
   MetaNetX MNXR28725

54. isopentadecanoyl-CDPdiacylglycerol-serine O-phosphatidyltransferase, EC 2.7.8.8
   CDP-1,2-diisopentadecanoylglycerol (13-methyl-tetradecanoyl, iso-C15) + L-serine => CMP + H+ + Phosphatidylserine (13-methyl-tetradecanoyl, iso-C15)  (cytosol)
   Genes: g.2194.peg.163
   MetaNetX MNXR28686

55. isopentadecanoyl-phosphatidylserine decarboxylase, EC 4.1.1.65
   H+ + Phosphatidylserine (13-methyl-tetradecanoyl, iso-C15) => CO2 + Phosphatidylethanolamine (13-methyl-tetradecanoyl, iso-C15)  (cytosol)
   Genes: g.2194.peg.1724
   MetaNetX MNXR28692

56. isopentadecanoyl-glycerol-3-phosphate O-acyltransferase, EC 2.3.1.15
   Glycerol 3-phosphate + H+ + fa3coa,Iso-C15:0 CoA Isopentadecanoyl-CoA => 1-isopentadecanoyl-sn-glycerol 3-phosphate (13-methyl-tetradecanoyl, iso-C15) + CoA  (cytosol)
   Genes: g.2194.peg.800 and g.2194.peg.14
   MetaNetX MNXR28665

57. isoheptadecanoyl-1-acylglycerol-3-phosphate O-acyltransferase, EC 2.3.1.51
   1-isoheptadecanoyl-sn-glycerol 3-phosphate (15-methyl-hexadecanoyl, iso-C17) + fa11coa, Iso-C17:0 CoA Isoheptadecanoyl-CoA => CoA + 1,2-diisoheptadecanoyl-sn-glycerol 3-phosphate (15-methyl-hexadecanoyl, iso-C17)  (cytosol)
   Genes: g.2194.peg.1565 or g.2194.peg.1478
   MetaNetX MNXR28672

58. isoheptadecanoyl-phosphatidate cytidylyltransferase, EC 2.7.7.41
   CTP + H+ + 1,2-diisoheptadecanoyl-sn-glycerol 3-phosphate (15-methyl-hexadecanoyl, iso-C17) => CDP-1,2-diisoheptadecanoylglycerol (15-methyl-hexadecanoyl, iso-C17) + Diphosphate  (cytosol)
   Genes: g.2194.peg.755 or g.2194.peg.1292
   MetaNetX MNXR80501

59. isoheptadecanoyl-CDPdiacylglycerolsn-glycerol-3-phosphate 3-phosphatidyltransferase, EC 2.7.8.5
   CDP-1,2-diisoheptadecanoylglycerol (15-methyl-hexadecanoyl, iso-C17) + Glycerol 3-phosphate => CMP + H+ + Phosphatidylglycerophosphate (15-methyl-hexadecanoyl, iso-C17)  (cytosol)
   Genes: g.2194.peg.1059 or g.2194.peg.1098
   MetaNetX MNXR28716

60. isoheptadecanoyl-Phosphatidylglycerophosphate phosphohydrolase, EC 3.1.3.27
   H2O + Phosphatidylglycerophosphate (15-methyl-hexadecanoyl, iso-C17) => Phosphatidylglycerol (15-methyl-hexadecanoyl, iso-C17) + phosphate  (cytosol)
   Genes: g.2194.peg.2107
   MetaNetX MNXR28722

61. isoheptadecanoyl-CDPdiacylglycerol-serine O-phosphatidyltransferase, EC 2.7.8.8
   CDP-1,2-diisoheptadecanoylglycerol (15-methyl-hexadecanoyl, iso-C17) + L-serine => CMP + H+ + Phosphatidylserine (15-methyl-hexadecanoyl, iso-C17)  (cytosol)
   Genes: g.2194.peg.163
   MetaNetX MNXR28683

62. isoheptadecanoyl-phosphatidylserine decarboxylase, EC 4.1.1.65
   H+ + Phosphatidylserine (15-methyl-hexadecanoyl, iso-C17) => CO2 + Phosphatidylethanolamine (15-methyl-hexadecanoyl, iso-C17)  (cytosol)
   Genes: g.2194.peg.1724
   MetaNetX MNXR28689

63. isoheptadecanoyl-glycerol-3-phosphate O-acyltransferase, EC 2.3.1.15
   Glycerol 3-phosphate + fa11coa, Iso-C17:0 CoA Isoheptadecanoyl-CoA => 1-isoheptadecanoyl-sn-glycerol 3-phosphate (15-methyl-hexadecanoyl, iso-C17) + CoA  (cytosol)
   Genes: g.2194.peg.800 and g.2194.peg.14
   MetaNetX MNXR28662

64. isohexadecanoyl-1-acylglycerol-3-phosphate O-acyltransferase, EC 2.3.1.51
   1-isohexadecanoyl-sn-glycerol 3-phosphate (14-methyl-pentadecanoyl, iso-C16) + fa6coa,Iso-C16:0 CoA Isohexadecanoyl-CoA => CoA + H+ + 1,2-diisohexadecanoyl-sn-glycerol 3-phosphate (14-methyl-pentadecanoyl, iso-C16)  (cytosol)
   Genes: g.2194.peg.1478 or g.2194.peg.1565
   MetaNetX MNXR28676

65. isohexadecanoyl-phosphatidate cytidylyltransferase, EC 2.7.7.41
   CTP + H+ + 1,2-diisohexadecanoyl-sn-glycerol 3-phosphate (14-methyl-pentadecanoyl, iso-C16) => CDP-1,2-diisohexadecanoylglycerol (14-methyl-pentadecanoyl, iso-C16) + Diphosphate  (cytosol)
   Genes: g.2194.peg.1292 or g.2194.peg.755
   MetaNetX MNXR80506

66. isohexadecanoyl-CDPdiacylglycerolsn-glycerol-3-phosphate 3-phosphatidyltransferase, EC 2.7.8.5
   CDP-1,2-diisohexadecanoylglycerol (14-methyl-pentadecanoyl, iso-C16) + Glycerol 3-phosphate => CMP + H+ + Phosphatidylglycerophosphate (14-methylpentadecanoyl, iso-C16)  (cytosol)
   Genes: g.2194.peg.1098 or g.2194.peg.1059
   MetaNetX MNXR28721

67. isohexadecanoyl-Phosphatidylglycerophosphate phosphohydrolase, EC 3.1.3.27
   H2O + Phosphatidylglycerophosphate (14-methylpentadecanoyl, iso-C16) => Phosphatidylglycerol (14-methylpentadecanoyl, iso-C16) + phosphate  (cytosol)
   Genes: g.2194.peg.2107
   MetaNetX MNXR28727

68. isohexadecanoyl-CDPdiacylglycerol-serine O-phosphatidyltransferase, EC 2.7.8.8
   CDP-1,2-diisohexadecanoylglycerol (14-methyl-pentadecanoyl, iso-C16) + L-serine => CMP + H+ + Phosphatidylserine (14-methyl-pentadecanoyl, iso-C16)  (cytosol)
   Genes: g.2194.peg.163
   MetaNetX MNXR28688

69. isohexadecanoyl-phosphatidylserine decarboxylase, EC 4.1.1.65
   H+ + Phosphatidylserine (14-methyl-pentadecanoyl, iso-C16) => CO2 + Phosphatidylethanolamine (14-methyl-pentadecanoyl, iso-C16)  (cytosol)
   Genes: g.2194.peg.1724
   MetaNetX MNXR28694

70. isohexadecanoyl-glycerol-3-phosphate O-acyltransferase, EC 2.3.1.15
   Glycerol 3-phosphate + H+ + fa6coa,Iso-C16:0 CoA Isohexadecanoyl-CoA => 1-isohexadecanoyl-sn-glycerol 3-phosphate (14-methyl-pentadecanoyl, iso-C16) + CoA  (cytosol)
   Genes: g.2194.peg.800 and g.2194.peg.14
   MetaNetX MNXR28667

71. anteisopentadecanoyl-1-acylglycerol-3-phosphate O-acyltransferase, EC 2.3.1.51
   1-anteisopentadecanoyl-sn-glycerol 3-phosphate (12-methyl-tetradecanoyl, anteiso-C15) + fa4coa,Anteiso-C15:0 CoA Anteisopentadecanoyl-CoA => CoA + H+ + 1,2-dianteisopentadecanoyl-sn-glycerol 3-phosphate (12-methyl-tetradecanoyl, anteiso-C15)  (cytosol)
   Genes: g.2194.peg.1478 or g.2194.peg.1565
   MetaNetX MNXR28675

72. anteisopentadecanoyl-phosphatidate cytidylyltransferase, EC 2.7.7.41
   CTP + H+ + 1,2-dianteisopentadecanoyl-sn-glycerol 3-phosphate (12-methyl-tetradecanoyl, anteiso-C15) => CDP-1,2-dianteisopentadecanoylglycerol (12-methyl-tetradecanoyl, anteiso-C15) + Diphosphate  (cytosol)
   Genes: g.2194.peg.755 or g.2194.peg.1292
   MetaNetX MNXR80505

73. anteisopentadecanoyl-CDPdiacylglycerolsn-glycerol-3-phosphate 3-phosphatidyltransferase, EC 2.7.8.5
   CDP-1,2-dianteisopentadecanoylglycerol (12-methyl-tetradecanoyl, anteiso-C15) + Glycerol 3-phosphate => CMP + H+ + Phosphatidylglycerophosphate (12-methyl-tetradecanoyl, anteiso-C15)  (cytosol)
   Genes: g.2194.peg.1059 or g.2194.peg.1098
   MetaNetX MNXR28720

74. anteisopentadecanoyl-Phosphatidylglycerophosphate phosphohydrolase, EC 3.1.3.27
   H2O + Phosphatidylglycerophosphate (12-methyl-tetradecanoyl, anteiso-C15) => Phosphatidylglycerol (12-methyl-tetradecanoyl, anteiso-C15) + phosphate  (cytosol)
   Genes: g.2194.peg.2107
   MetaNetX MNXR28726

75. anteisopentadecanoyl-CDPdiacylglycerol-serine O-phosphatidyltransferase, EC 2.7.8.8
   CDP-1,2-dianteisopentadecanoylglycerol (12-methyl-tetradecanoyl, anteiso-C15) + L-serine => CMP + H+ + Phosphatidylserine (12-methyl-tetradecanoyl, anteiso-C15)  (cytosol)
   Genes: g.2194.peg.163
   MetaNetX MNXR28687

76. anteisopentadecanoyl-phosphatidylserine decarboxylase, EC 4.1.1.65
   H+ + Phosphatidylserine (12-methyl-tetradecanoyl, anteiso-C15) => CO2 + Phosphatidylethanolamine (12-methyl-tetradecanoyl, anteiso-C15)  (cytosol)
   Genes: g.2194.peg.1724
   MetaNetX MNXR28693

77. anteisopentadecanoyl-glycerol-3-phosphate O-acyltransferase, EC 2.3.1.15
   fa4coa,Anteiso-C15:0 CoA Anteisopentadecanoyl-CoA + Glycerol 3-phosphate + H+ => 1-anteisopentadecanoyl-sn-glycerol 3-phosphate (12-methyl-tetradecanoyl, anteiso-C15) + CoA  (cytosol)
   Genes: g.2194.peg.800 and g.2194.peg.14
   MetaNetX MNXR28666

78. anteisoheptadecanoyl-1-acylglycerol-3-phosphate O-acyltransferase, EC 2.3.1.51
   1-anteisoheptadecanoyl-sn-glycerol 3-phosphate (14-methyl-hexadecanoyl, anteiso-C17) + fa12coa,Anteiso-C17:0 CoA Anteisoheptadecanoyl-CoA => CoA + 1,2-dianteisoheptadecanoyl-sn-glycerol 3-phosphate (14-methyl-hexadecanoyl, anteiso-C17)  (cytosol)
   Genes: g.2194.peg.1478 or g.2194.peg.1565
   MetaNetX MNXR28671

79. anteisoheptadecanoyl-phosphatidate cytidylyltransferase, EC 2.7.7.41
   CTP + H+ + 1,2-dianteisoheptadecanoyl-sn-glycerol 3-phosphate (14-methyl-hexadecanoyl, anteiso-C17) => CDP-1,2-dianteisoheptadecanoylglycerol (14-methyl-hexadecanoyl, anteiso-C17) + Diphosphate  (cytosol)
   Genes: g.2194.peg.1292 or g.2194.peg.755
   MetaNetX MNXR80502

80. anteisoheptadecanoyl-CDPdiacylglycerolsn-glycerol-3-phosphate 3-phosphatidyltransferase, EC 2.7.8.5
   CDP-1,2-dianteisoheptadecanoylglycerol (14-methyl-hexadecanoyl, anteiso-C17) + Glycerol 3-phosphate => CMP + H+ + Phosphatidylglycerophosphate (14-methyl-hexadecanoyl, anteiso-C17)  (cytosol)
   Genes: g.2194.peg.1098 or g.2194.peg.1059
   MetaNetX MNXR28717

81. anteisoheptadecanoyl-Phosphatidylglycerophosphate phosphohydrolase, EC 3.1.3.27
   H2O + Phosphatidylglycerophosphate (14-methyl-hexadecanoyl, anteiso-C17) => Phosphatidylglycerol (14-methyl-hexadecanoyl, anteiso-C17) + phosphate  (cytosol)
   Genes: g.2194.peg.2107
   MetaNetX MNXR28723

82. anteisoheptadecanoyl-CDPdiacylglycerol-serine O-phosphatidyltransferase, EC 2.7.8.8
   CDP-1,2-dianteisoheptadecanoylglycerol (14-methyl-hexadecanoyl, anteiso-C17) + L-serine => CMP + H+ + Phosphatidylserine (14-methyl-hexadecanoyl, anteiso-C17)  (cytosol)
   Genes: g.2194.peg.163
   MetaNetX MNXR28684

83. anteisoheptadecanoyl-phosphatidylserine decarboxylase, EC 4.1.1.65
   H+ + Phosphatidylserine (14-methyl-hexadecanoyl, anteiso-C17) => CO2 + Phosphatidylethanolamine (14-methyl-hexadecanoyl, anteiso-C17)  (cytosol)
   Genes: g.2194.peg.1724
   MetaNetX MNXR28690

84. anteisoheptadecanoyl-glycerol-3-phosphate O-acyltransferase, EC 2.3.1.15
   fa12coa,Anteiso-C17:0 CoA Anteisoheptadecanoyl-CoA + Glycerol 3-phosphate => 1-anteisoheptadecanoyl-sn-glycerol 3-phosphate (14-methyl-hexadecanoyl, anteiso-C17) + CoA  (cytosol)
   Genes: g.2194.peg.800 and g.2194.peg.14
   MetaNetX MNXR28663

85. 6-carboxyhexanoate-CoA ligase, EC 6.2.1.14
   ATP + CoA + Pimelate => AMP + Pimeloyl-CoA + Diphosphate  (cytosol)
   MetaNetX MNXR1141

86. diacylglycerol kinase (n-C12:0), EC 2.7.1.107
   1,2-Diacyl-sn-glycerol (didodecanoyl, n-C12:0) + ATP => ADP + H+ + 1,2-didodecanoyl-sn-glycerol 3-phosphate  (cytosol)
   Genes: g.2194.peg.1640
   MetaNetX MNXR94179

87. CDP-diacylglycerol synthetase (n-C12:0), EC 2.7.7.41
   CTP + H+ + 1,2-didodecanoyl-sn-glycerol 3-phosphate => CDP-1,2-didodecanoylglycerol + Diphosphate  (cytosol)
   Genes: g.2194.peg.755 or g.2194.peg.1292
   MetaNetX MNXR68647

88. Phosphatidylglycerol synthase (n-C12:0), EC 2.7.8.5
   CDP-1,2-didodecanoylglycerol + Glycerol 3-phosphate => CMP + H+ + Phosphatidylglycerophosphate (didodecanoyl, n-C12:0)  (cytosol)
   Genes: g.2194.peg.1098 or g.2194.peg.1059
   MetaNetX MNXR69692

89. phosphatidylglycerol phosphate phosphatase (n-C14:0), EC 3.1.3.27
   H2O + Phosphatidylglycerophosphate (didodecanoyl, n-C12:0) => Phosphatidylglycerol (didodecanoyl, n-C12:0) + phosphate  (cytosol)
   Genes: g.2194.peg.2107
   MetaNetX MNXR69680

90. Phosphatidylserine syntase (n-C12:0), EC 2.7.8.8
   CDP-1,2-didodecanoylglycerol + L-serine => CMP + H+ + phosphatidylserine (didodecanoyl, n-C12:0)  (cytosol)
   Genes: g.2194.peg.163
   MetaNetX MNXR69812

91. Phosphatidylserine decarboxylase (n-C12:0), EC 4.1.1.65
   H+ + phosphatidylserine (didodecanoyl, n-C12:0) => CO2 + phosphatidylethanolamine (didodecanoyl, n-C12:0)  (cytosol)
   Genes: g.2194.peg.1724
   MetaNetX MNXR84034

92. diacylglycerol kinase (n-C14:0), EC 2.7.1.107
   1,2-Diacyl-sn-glycerol (ditetradecanoyl, n-C14:0) + ATP => ADP + H+ + 1,2-ditetradecanoyl-sn-glycerol 3-phosphate  (cytosol)
   Genes: g.2194.peg.1640
   MetaNetX MNXR94180

93. diacylglycerol kinase (n-C14:1), EC 2.7.1.107
   1,2-Diacyl-sn-glycerol (ditetradec-7-enoyl, n-C14:1) + ATP => ADP + H+ + 1,2-ditetradec-7-enoyl-sn-glycerol 3-phosphate  (cytosol)
   Genes: g.2194.peg.1640
   MetaNetX MNXR94181

94. CDP-diacylglycerol synthetase (n-C14:1), EC 2.7.7.41
   CTP + H+ + 1,2-ditetradec-7-enoyl-sn-glycerol 3-phosphate => CDP-1,2-ditetradec-7-enoylglycerol + Diphosphate  (cytosol)
   Genes: g.2194.peg.755 or g.2194.peg.1292
   MetaNetX MNXR68649

95. Phosphatidylglycerol synthase (n-C14:1), EC 2.7.8.5
   CDP-1,2-ditetradec-7-enoylglycerol + Glycerol 3-phosphate => CMP + H+ + Phosphatidylglycerophosphate (ditetradec-7-enoyl, n-C14:1)  (cytosol)
   Genes: g.2194.peg.1098 or g.2194.peg.1059
   MetaNetX MNXR69694

96. phosphatidylglycerol phosphate phosphatase (n-C14:1), EC 3.1.3.27
   H2O + Phosphatidylglycerophosphate (ditetradec-7-enoyl, n-C14:1) => Phosphatidylglycerol (ditetradec-7-enoyl, n-C14:1) + phosphate  (cytosol)
   Genes: g.2194.peg.2107
   MetaNetX MNXR94244

97. Phosphatidylserine syntase (n-C14:1), EC 2.7.8.8
   CDP-1,2-ditetradec-7-enoylglycerol + L-serine => CMP + H+ + phosphatidylserine (ditetradec-7-enoyl, n-C14:1)  (cytosol)
   Genes: g.2194.peg.163
   MetaNetX MNXR69814

98. Phosphatidylserine decarboxylase (n-C14:1), EC 4.1.1.65
   H+ + phosphatidylserine (ditetradec-7-enoyl, n-C14:1) => CO2 + phosphatidylethanolamine (ditetradec-7-enoyl, n-C14:1)  (cytosol)
   Genes: g.2194.peg.1724
   MetaNetX MNXR94266

99. diacylglycerol kinase (n-C16:0), EC 2.7.1.107
   1,2-Diacyl-sn-glycerol (dihexadecanoyl, n-C16:0) + ATP => ADP + H+ + 1,2-dihexadecanoyl-sn-glycerol 3-phosphate  (cytosol)
   Genes: g.2194.peg.1640
   MetaNetX MNXR82117

100. diacylglycerol kinase (n-C16:1), EC 2.7.1.107
   1,2-Diacyl-sn-glycerol (dihexadec-9-enoyl, n-C16:1) + ATP => ADP + H+ + 1,2-dihexadec-9-enoyl-sn-glycerol 3-phosphate  (cytosol)
   Genes: g.2194.peg.1640
   MetaNetX MNXR94182

101. CDP-diacylglycerol synthetase (n-C16:1), EC 2.7.7.41
   CTP + H+ + 1,2-dihexadec-9-enoyl-sn-glycerol 3-phosphate => CDP-1,2-dihexadec-9-enoylglycerol + Diphosphate  (cytosol)
   Genes: g.2194.peg.755 or g.2194.peg.1292
   MetaNetX MNXR68652

102. Phosphatidylglycerol synthase (n-C16:1), EC 2.7.8.5
   CDP-1,2-dihexadec-9-enoylglycerol + Glycerol 3-phosphate => CMP + H+ + Phosphatidylglycerophosphate (dihexadec-9-enoyl, n-C16:1)  (cytosol)
   Genes: g.2194.peg.1059 or g.2194.peg.1098
   MetaNetX MNXR69697

103. phosphatidylglycerol phosphate phosphatase (n-C16:1), EC 3.1.3.27
   H2O + Phosphatidylglycerophosphate (dihexadec-9-enoyl, n-C16:1) => Phosphatidylglycerol (dihexadec-9-enoyl, n-C16:1) + phosphate  (cytosol)
   Genes: g.2194.peg.2107
   MetaNetX MNXR69685

104. Phosphatidylserine syntase (n-C16:1), EC 2.7.8.8
   CDP-1,2-dihexadec-9-enoylglycerol + L-serine => CMP + H+ + phosphatidylserine (dihexadec-9-enoyl, n-C16:1)  (cytosol)
   Genes: g.2194.peg.163
   MetaNetX MNXR69816

105. Phosphatidylserine decarboxylase (n-C16:1), EC 4.1.1.65
   H+ + phosphatidylserine (dihexadec-9-enoyl, n-C16:1) => CO2 + phosphatidylethanolamine (dihexadec-9enoyl, n-C16:1)  (cytosol)
   Genes: g.2194.peg.1724
   MetaNetX MNXR84036

106. diacylglycerol kinase (n-C18:0), EC 2.7.1.107
   1,2-Diacyl-sn-glycerol (dioctadecanoyl, n-C18:0) + ATP => ADP + H+ + 1,2-dioctadecanoyl-sn-glycerol 3-phosphate  (cytosol)
   Genes: g.2194.peg.1640
   MetaNetX MNXR94183

107. diacylglycerol kinase (n-C18:1), EC 2.7.1.107
   1,2-Diacyl-sn-glycerol (dioctadec-11-enoyl, n-C18:1) + ATP => ADP + H+ + 1,2-dioctadec-11-enoyl-sn-glycerol 3-phosphate  (cytosol)
   Genes: g.2194.peg.1640
   MetaNetX MNXR94184

108. CDP-diacylglycerol synthetase (n-C18:1), EC 2.7.7.41
   CTP + H+ + 1,2-dioctadec-11-enoyl-sn-glycerol 3-phosphate => CDP-1,2-dioctadec-11-enoylglycerol + Diphosphate  (cytosol)
   Genes: g.2194.peg.1292 or g.2194.peg.755
   MetaNetX MNXR68654

109. Phosphatidylglycerol synthase (n-C18:1), EC 2.7.8.5
   CDP-1,2-dioctadec-11-enoylglycerol + Glycerol 3-phosphate => CMP + H+ + Phosphatidylglycerophosphate (dioctadec-11-enoyl, n-C18:1)  (cytosol)
   Genes: g.2194.peg.1059 or g.2194.peg.1098
   MetaNetX MNXR69699

110. phosphatidylglycerol phosphate phosphatase (n-C18:1), EC 3.1.3.27
   H2O + Phosphatidylglycerophosphate (dioctadec-11-enoyl, n-C18:1) => Phosphatidylglycerol (dioctadec-11-enoyl, n-C18:1) + phosphate  (cytosol)
   Genes: g.2194.peg.2107
   MetaNetX MNXR69687

111. Phosphatidylserine syntase (n-C18:1), EC 2.7.8.8
   CDP-1,2-dioctadec-11-enoylglycerol + L-serine => CMP + H+ + phosphatidylserine (dioctadec-11-enoyl, n-C18:1)  (cytosol)
   Genes: g.2194.peg.163
   MetaNetX MNXR69818

112. Phosphatidylserine decarboxylase (n-C18:1), EC 4.1.1.65
   H+ + phosphatidylserine (dioctadec-11-enoyl, n-C18:1) => CO2 + phosphatidylethanolamine (dioctadec-11-enoyl, n-C18:1)  (cytosol)
   Genes: g.2194.peg.1724
   MetaNetX MNXR69807

113. glycerol-3-phosphate acyltransferase (C12:0), EC 2.3.1.15
   Dodecanoyl-ACP (n-C12:0ACP) + Glycerol 3-phosphate => 1-acyl-sn-glycerol 3-phosphate(2-) + acyl carrier protein  (cytosol)
   Genes: g.2194.peg.14 and g.2194.peg.800
   MetaNetX MNXR55513

114. 1-tetradecanoyl-sn-glycerol 3-phosphate O-acyltransferase (n-C12:0), EC 2.3.1.51
   1-acyl-sn-glycerol 3-phosphate(2-) + Dodecanoyl-ACP (n-C12:0ACP) => acyl carrier protein + 1,2-didodecanoyl-sn-glycerol 3-phosphate  (cytosol)
   Genes: g.2194.peg.1478 or g.2194.peg.1565
   MetaNetX MNXR68311

115. glycerol-3-phosphate acyltransferase (C14:0), EC 2.3.1.15
   Glycerol 3-phosphate + Myristoyl-ACP (n-C14:0ACP) => 1-tetradecanoyl-sn-glycerol 3-phosphate + acyl carrier protein  (cytosol)
   Genes: g.2194.peg.800 and g.2194.peg.14
   MetaNetX MNXR69065

116. 1-tetradecanoyl-sn-glycerol 3-phosphate O-acyltransferase (n-C14:0), EC 2.3.1.51
   1-tetradecanoyl-sn-glycerol 3-phosphate + Myristoyl-ACP (n-C14:0ACP) => acyl carrier protein + 1,2-ditetradecanoyl-sn-glycerol 3-phosphate  (cytosol)
   Genes: g.2194.peg.1565 or g.2194.peg.1478
   MetaNetX MNXR81582

117. glycerol-3-phosphate acyltransferase (C14:1), EC 2.3.1.15
   Glycerol 3-phosphate + cis-tetradec-7-enoyl-[acyl-carrier protein] (n-C14:1) => 1-tetradec-7-enoyl-sn-glycerol 3-phosphate + acyl carrier protein  (cytosol)
   Genes: g.2194.peg.800 and g.2194.peg.14
   MetaNetX MNXR69066

118. 1-tetradec-7-enoyl-sn-glycerol 3-phosphate O-acyltransferase (n-C14:1), EC 2.3.1.51
   1-tetradec-7-enoyl-sn-glycerol 3-phosphate + cis-tetradec-7-enoyl-[acyl-carrier protein] (n-C14:1) => acyl carrier protein + 1,2-ditetradec-7-enoyl-sn-glycerol 3-phosphate  (cytosol)
   Genes: g.2194.peg.1565 or g.2194.peg.1478
   MetaNetX MNXR68313

119. glycerol-3-phosphate acyltransferase (C16:0), EC 2.3.1.15
   Glycerol 3-phosphate + Palmitoyl-ACP (n-C16:0ACP) => 1-hexadecanoyl-sn-glycerol 3-phosphate + acyl carrier protein  (cytosol)
   Genes: g.2194.peg.800 and g.2194.peg.14
   MetaNetX MNXR69067

120. 1-hexadecanoyl-sn-glycerol 3-phosphate O-acyltransferase (n-C16:0), EC 2.3.1.51
   1-hexadecanoyl-sn-glycerol 3-phosphate + Palmitoyl-ACP (n-C16:0ACP) => acyl carrier protein + 1,2-dihexadecanoyl-sn-glycerol 3-phosphate  (cytosol)
   Genes: g.2194.peg.1478 or g.2194.peg.1565
   MetaNetX MNXR81583

121. glycerol-3-phosphate acyltransferase (C16:1), EC 2.3.1.15
   Glycerol 3-phosphate + cis-hexadec-9-enoyl-[acyl-carrier protein] (n-C16:1) => 1-hexadec-9-enoyl-sn-glycerol 3-phosphate + acyl carrier protein  (cytosol)
   Genes: g.2194.peg.14 and g.2194.peg.800
   MetaNetX MNXR82925

122. 1-hexadec-7-enoyl-sn-glycerol 3-phosphate O-acyltransferase (n-C16:1), EC 2.3.1.51
   1-hexadec-9-enoyl-sn-glycerol 3-phosphate + cis-hexadec-9-enoyl-[acyl-carrier protein] (n-C16:1) => acyl carrier protein + 1,2-dihexadec-9-enoyl-sn-glycerol 3-phosphate  (cytosol)
   Genes: g.2194.peg.1478 or g.2194.peg.1565
   MetaNetX MNXR81585

123. glycerol-3-phosphate acyltransferase (C18:0), EC 2.3.1.15
   Glycerol 3-phosphate + Octadecanoyl-ACP (n-C18:0ACP) => 1-octadecanoyl-sn-glycerol 3-phosphate + acyl carrier protein  (cytosol)
   Genes: g.2194.peg.14 and g.2194.peg.800
   MetaNetX MNXR82926

124. 1-octadecanoyl-sn-glycerol 3-phosphate O-acyltransferase (n-C18:0), EC 2.3.1.51
   1-octadecanoyl-sn-glycerol 3-phosphate + Octadecanoyl-ACP (n-C18:0ACP) => acyl carrier protein + 1,2-dioctadecanoyl-sn-glycerol 3-phosphate  (cytosol)
   Genes: g.2194.peg.1478 or g.2194.peg.1565
   MetaNetX MNXR81586

125. glycerol-3-phosphate acyltransferase (C18:1), EC 2.3.1.15
   Glycerol 3-phosphate + cis-octadec-11-enoyl-[acyl-carrier protein] (n-C18:1) => 1-octadec-11-enoyl-sn-glycerol 3-phosphate + acyl carrier protein  (cytosol)
   Genes: g.2194.peg.14 and g.2194.peg.800
   MetaNetX MNXR82928

126. 1-octadec-7-enoyl-sn-glycerol 3-phosphate O-acyltransferase (n-C18:1), EC 2.3.1.51
   1-octadec-11-enoyl-sn-glycerol 3-phosphate + cis-octadec-11-enoyl-[acyl-carrier protein] (n-C18:1) => acyl carrier protein + 1,2-dioctadec-11-enoyl-sn-glycerol 3-phosphate  (cytosol)
   Genes: g.2194.peg.1565 or g.2194.peg.1478
   MetaNetX MNXR81588

127. glycerol-3-phosphate dehydrogenase (NADP), EC 1.1.1.94
   Glycerol 3-phosphate + NADP+ => Dihydroxyacetone phosphate + H+ + NADPH  (cytosol)
   Genes: g.2194.peg.1482 or g.2194.peg.1482
   Rhea 11099; KEGG R00844; MetaNetX MNXR99877

128. anteisoheptadecanoyl-Diacylglycerol kinase, EC 2.7.1.107
   1,2-Dianteisoheptadecanoyl-sn-glycerol + ATP => ADP + H+ + 1,2-dianteisoheptadecanoyl-sn-glycerol 3-phosphate (14-methyl-hexadecanoyl, anteiso-C17)  (cytosol)
   Genes: g.2194.peg.1640
   MetaNetX MNXR28711

129. anteisopentadecanoyl-Diacylglycerol kinase, EC 2.7.1.107
   1,2-Dianteisopentadecanoyl-sn-glycerol + ATP => ADP + H+ + 1,2-dianteisopentadecanoyl-sn-glycerol 3-phosphate (12-methyl-tetradecanoyl, anteiso-C15)  (cytosol)
   Genes: g.2194.peg.1640
   MetaNetX MNXR28714

130. isoheptadecanoyl-Diacylglycerol kinase, EC 2.7.1.107
   1,2-Diisoheptadecanoyl-sn-glycerol + ATP => ADP + H+ + 1,2-diisoheptadecanoyl-sn-glycerol 3-phosphate (15-methyl-hexadecanoyl, iso-C17)  (cytosol)
   Genes: g.2194.peg.1640
   MetaNetX MNXR28710

131. isohexadecanoyl-Diacylglycerol kinase, EC 2.7.1.107
   1,2-Diisohexadecanoyl-sn-glycerol + ATP => ADP + H+ + 1,2-diisohexadecanoyl-sn-glycerol 3-phosphate (14-methyl-pentadecanoyl, iso-C16)  (cytosol)
   Genes: g.2194.peg.1640
   MetaNetX MNXR28715

132. isopentadecanoyl-Diacylglycerol kinase, EC 2.7.1.107
   1,2-Diisopentadecanoyl-sn-glycerol + ATP => ADP + H+ + 1,2-diisopentadecanoyl-sn-glycerol 3-phosphate (13-methyl-tetradecanoyl, iso-C15)  (cytosol)
   Genes: g.2194.peg.1640
   MetaNetX MNXR28713

133. isotetradecanoyl-Diacylglycerol kinase, EC 2.7.1.107
   1,2-Diisotetradecanoyl-sn-glycerol + ATP => ADP + H+ + 1,2-diisotetradecanoyl-sn-glycerol 3-phosphate (12-methyl-tridecanoyl, iso-C14)  (cytosol)
   Genes: g.2194.peg.1640
   MetaNetX MNXR28712

134. Phosphoethanolamine Cytidyltransferase, EC 2.7.7.14
   CTP + O-phosphonatoethanaminium(1-) + H+ => CDP-ethanolamine(1-) + Diphosphate  (cytosol)
   Genes: g.2194.peg.1082
   Rhea 24595; KEGG R02038; MetaNetX MNXR102498

Subsystem: Glycerophospholipid metabolism